One subsystem of EMBL GEMs Polynucleobacter necessarius STIR1, a genome-scale metabolic model of Polynucleobacter necessarius STIR1: 6 reactions and 3 genes.
The model file names no subsystems; reactions are grouped by the subsystem or pathway that their identifiers have in BiGG, VMH, KEGG or MetaCyc, so a group may be only a fragment of its pathway.

1. Lysine oxygenase, EC 1.13.12.2
   L-Lysine + O2 => CO2 + H+ + H2O + 5-Aminopentanamide  (cytosol)

2. APENTAMAH, EC 3.5.1.30
   H2O + 5-Aminopentanamide => 5-Aminopentanoate + Ammonia  (cytosol)

3. 5-aminopentanoate:2-oxoglutarate aminotransferase, EC 2.6.1.48
   2-Oxoglutarate + 5-Aminopentanoate <=> L-Glutamate + 5-Oxopentanoate  (cytosol)

4. Glutarate-semialdehyde:NAD+ oxidoreductase, EC 1.2.1.20
   H2O + NAD+ + 5-Oxopentanoate => 2 H+ + NADH + Glutarate  (cytosol)
   Genes: WP_011903586.1 or WP_012357349.1

5. Glutaryl-CoA synthetase, EC 6.2.1.6
   ATP + CoA + Glutarate => ADP + Phosphate + Glutaryl-CoA  (cytosol)

6. Glutaryl-CoA dehydrogenase (citosol), EC 1.3.99.7
   FAD + H+ + Glutaryl-CoA => Crotonoyl-CoA + CO2 + FADH2  (cytosol)
   Genes: WP_012357963.1

Genes: WP_012357963.1, WP_011903586.1, WP_012357349.1

Subsystem: Lysine metabolism